Solute transport > carrier-mediated transport > TOC superfamily > sugar efflux transporter (SWEET)
Sequoiadendron giganteum, MapMan bin assignment (PLAZA 5.0)

Identifier: 24.2.6.1
Parent bin: Solute transport > carrier-mediated transport > TOC superfamily

Genes assigned to this bin (58):
SEGI_04325, SEGI_16949, SEGI_31663, SEGI_29535, SEGI_05249, SEGI_27246, SEGI_26405, SEGI_17909, SEGI_38056, SEGI_24161, SEGI_01335, SEGI_14481, SEGI_10388, SEGI_34942, SEGI_41377, SEGI_35354, SEGI_00005, SEGI_13956, SEGI_02048, SEGI_15303, SEGI_07757, SEGI_04168, SEGI_11053, SEGI_07666, SEGI_27060,
SEGI_36982, SEGI_17336, SEGI_01026, SEGI_03682, SEGI_16198, SEGI_01992, SEGI_15694, SEGI_11725, SEGI_37112, SEGI_17289, SEGI_13381, SEGI_05153, SEGI_31011, SEGI_20025, SEGI_26372, SEGI_30875, SEGI_40377, SEGI_04612, SEGI_30121, SEGI_19599, SEGI_39156, SEGI_19610, SEGI_39132, SEGI_02405, SEGI_03221,
SEGI_32522, SEGI_18528, SEGI_15319, SEGI_18955, SEGI_13598, SEGI_11743, SEGI_38241, SEGI_10338
